Organism: Zoysia japonica ssp. nagirizaki
Source: MapMan bin assignment (PLAZA 5.0)

Genes assigned to this bin (2):
- Zjn_sc00003.1.g02010.1.sm.mkhc
- Zjn_sc00026.1.g02410.1.am.mkhc

MapMan bin: Protein translocation > mitochondrion > outer mitochondrion membrane TOM translocation system > component Tom40
Identifier: 23.2.1.6
Parent bin: Protein translocation > mitochondrion > outer mitochondrion membrane TOM translocation system
